# Cobalamin transport and metabolism - Magallana gigas (Pacific oyster)
KEGG pathway crg04980
Organism: Magallana gigas (Pacific oyster) (Eukaryotes > Animals > other Protostomes > Mollusks)
Derived from the reference map by orthology, which does not show that the pathway is active here.
Class: Organismal Systems > Digestive system

Interactions and regulation (reference wiring, genes placed by orthology)
* Key: -> activation, -| inhibition, => induced expression, =| repressed expression, --- binding, -+- dissociation, ..> indirect effect, -/- lost interaction, ... state change.
* 105344095 [ZNF143_76] --- 105337992 [HCFC1]
* 105337992 [HCFC1] => 105331412 [MMACHC]
* 105343480 [MMAB] -> Cob(II)alamin (binding/association)
* Cobamide coenzyme -> 105323160 [MUT]
* Cobamide coenzyme --- 105317595 [MMAA]
* 105317595 [MMAA] --- 105323160 [MUT]
* Hydroxocobalamin/Cyanocobalamin/Methylcobalamin -> 105331412 [MMACHC] (binding/association)
* Cob(II)alamin --- 105340456 [MMADHC]
* Cob(II)alamin -> 105340456 [MMADHC] (binding/association)
* 105340456 [MMADHC] ... Cob(II)alamin
* [Methionine synthase]-cob(II)alamin -> 105333103 [MTRR]/117689136 [MTRR] (binding/association)

Genes
* 105340692: methionine synthase [K00548; EC 2.1.1.13]
* 105333103: methionine synthase reductase [K00597; EC 1.16.1.8]
* 117689136: LOW QUALITY PROTEIN: methionine synthase reductase-like [K00597; EC 1.16.1.8]
* 105343480: corrinoid adenosyltransferase isoform X1 [K00798; EC 2.5.1.17]
* 105323160: methylmalonyl-CoA mutase, mitochondrial [K01847; EC 5.4.99.2]
* 105318538: ATP-binding cassette sub-family D member 4 isoform X3 [K05678; EC 7.6.2.8]
* 105317595: GTPase [K07588; EC 3.6.5.-]
* 105333993: peroxiredoxin isoform X1 [K13279; EC 1.11.1.24]
* 105334101: LMBR1 domain-containing protein 1 [K14617]
* 105331412: methylmalonic aciduria and homocystinuria type C protein homolog isoform X1 [K14618; EC 1.16.1.6, 2.5.1.151]
* 105337992: host cell factor 1 isoform X1 [K14966]
* 105344095: zinc finger protein 76 [K20828]
* 105340456: cobalamin trafficking protein CblD [K26006]
